MapMan bin: Protein modification > phosphorylation > CMGC protein kinase superfamily > CK-II protein kinase heterodimer > regulatory subunit beta
Species: Calamus simplicifolius
Database: MapMan bin assignment (PLAZA 5.0)
Identifier: 18.4.3.9.2
Parent bin: Protein modification > phosphorylation > CMGC protein kinase superfamily > CK-II protein kinase heterodimer

Genes assigned to this bin (11):
CALSI_Maker00022454, CALSI_Maker00022829, CALSI_Maker00021125, CALSI_Maker00015484, CALSI_Maker00022448, CALSI_Maker00006849, CALSI_Maker00015482, CALSI_Maker00039146, CALSI_Maker00036002, CALSI_Maker00024015, CALSI_Maker00034237
